Citrate cycle (TCA cycle) - Salmonella enterica subsp. enterica serovar Enteritidis EC20090193
KEGG pathway seno00020
Organism: Salmonella enterica subsp. enterica serovar Enteritidis EC20090193 (Prokaryotes > Bacteria > Enterobacteria > Salmonella)
Projected from a reference pathway through KEGG orthologs, so not all of it need apply to this organism.
Class: Metabolism > Carbohydrate metabolism

The citrate cycle (TCA cycle, Krebs cycle) is an important aerobic pathway for the final steps of the oxidation of carbohydrates and fatty acids. The cycle starts with acetyl-CoA, the activated form of acetate, derived from glycolysis and pyruvate oxidation for carbohydrates and from beta oxidation of fatty acids. The two-carbon acetyl group in acetyl-CoA is transferred to the four-carbon compound of oxaloacetate to form the six-carbon compound of citrate. In a series of reactions two carbons in citrate are oxidized to CO2 and the reaction pathway supplies NADH for use in the oxidative phosphorylation and other metabolic processes. The pathway also supplies important precursor metabolites including 2-oxoglutarate. At the end of the cycle the remaining four-carbon part is transformed back to oxaloacetate. According to the genome sequence data, many organisms seem to lack genes for the full cycle, but contain genes for specific segments.

## Citrate cycle (TCA cycle, Krebs cycle) (module M00009, complete in this genome)
1) Acetyl-CoA + Oxaloacetate <=> Citrate. Citrate + CoA <=> Acetyl-CoA + H2O + Oxaloacetate (R00351, EC 2.3.3.1, 2.3.3.5). Catalysed by citrate synthase: gltA (AU37_03505); 2-methylcitrate synthase: AU37_01775.
2) Citrate <=> Isocitrate. Citrate <=> cis-Aconitate + H2O (R01325, EC 4.2.1.3). Catalysed by aconitate hydratase: AU37_06800; aconitate hydratase 2 / 2-methylisocitrate dehydratase: AU37_00805. Then: Isocitrate <=> cis-Aconitate + H2O (R01900, EC 4.2.1.3). Catalysed by aconitate hydratase: AU37_06800; aconitate hydratase 2 / 2-methylisocitrate dehydratase: AU37_00805. Alternatively: Citrate <=> Isocitrate (R01324, EC 4.2.1.3). Catalysed by aconitate hydratase: AU37_06800; aconitate hydratase 2 / 2-methylisocitrate dehydratase: AU37_00805.
3) Isocitrate => 2-Oxoglutarate. Isocitrate + NADP+ <=> Oxalosuccinate + NADPH + H+ (R01899, EC 1.1.1.42). Catalysed by isocitrate dehydrogenase: AU37_09385. Then: Oxalosuccinate <=> 2-Oxoglutarate + CO2 (R00268, EC 1.1.1.42). Catalysed by isocitrate dehydrogenase: AU37_09385. Alternatively: Isocitrate + NADP+ <=> 2-Oxoglutarate + CO2 + NADPH + H+ (R00267, EC 1.1.1.42). Catalysed by isocitrate dehydrogenase: AU37_09385.
4) 2-Oxoglutarate + Enzyme N6-(lipoyl)lysine => [Dihydrolipoyllysine-residue succinyltransferase] S-succinyldihydrolipoyllysine. 2-Oxoglutarate + Thiamin diphosphate <=> 3-Carboxy-1-hydroxypropyl-ThPP + CO2 (R00621, EC 1.2.4.2). Catalysed by 2-oxoglutarate dehydrogenase E1 component: AU37_03530. Then: 3-Carboxy-1-hydroxypropyl-ThPP + Enzyme N6-(lipoyl)lysine <=> [Dihydrolipoyllysine-residue succinyltransferase] S-succinyldihydrolipoyllysine + Thiamin diphosphate (R03316, EC 1.2.4.2). Catalysed by 2-oxoglutarate dehydrogenase E1 component: AU37_03530. Alternatively: 2-Oxoglutarate + Enzyme N6-(lipoyl)lysine <=> [Dihydrolipoyllysine-residue succinyltransferase] S-succinyldihydrolipoyllysine + CO2 (R01700, EC 1.2.4.2). Catalysed by 2-oxoglutarate dehydrogenase E1 component: AU37_03530.
5) [Dihydrolipoyllysine-residue succinyltransferase] S-succinyldihydrolipoyllysine <=> Succinyl-CoA + Enzyme N6-(dihydrolipoyl)lysine. Succinyl-CoA + Enzyme N6-(dihydrolipoyl)lysine <=> CoA + [Dihydrolipoyllysine-residue succinyltransferase] S-succinyldihydrolipoyllysine (R02570, EC 2.3.1.61). Catalysed by 2-oxoglutarate dehydrogenase E2 component (dihydrolipoamide succinyltransferase): AU37_03535.
6) Enzyme N6-(dihydrolipoyl)lysine <=> Enzyme N6-(lipoyl)lysine. Enzyme N6-(dihydrolipoyl)lysine + NAD+ <=> Enzyme N6-(lipoyl)lysine + NADH + H+ (R07618, EC 1.8.1.4). Catalysed by dihydrolipoyl dehydrogenase: AU37_00780.
7) Succinyl-CoA <=> Succinate. ATP + Succinate + CoA <=> ADP + Orthophosphate + Succinyl-CoA (R00405, EC 6.2.1.5). Catalysed by succinyl-CoA synthetase alpha subunit: AU37_03545; succinyl-CoA synthetase beta subunit: sucC (AU37_03540).
8) Succinate <=> Fumarate. Quinone + Succinate <=> Hydroquinone + Fumarate (R02164, EC 1.3.5.1). Catalysed by succinate dehydrogenase flavoprotein subunit: sdhA (AU37_03520); succinate dehydrogenase iron-sulfur subunit: sdhB (AU37_03525); succinate dehydrogenase cytochrome b subunit: sdhC (AU37_03510); succinate dehydrogenase membrane anchor subunit: sdhD (AU37_03515); succinate dehydrogenase flavoprotein subunit: AU37_21255; succinate dehydrogenase iron-sulfur subunit: AU37_21250; succinate dehydrogenase subunit C: AU37_21245; succinate dehydrogenase subunit D: AU37_21240.
9) Fumarate <=> (S)-Malate. (S)-Malate <=> Fumarate + H2O (R01082, EC 4.2.1.2). Catalysed by fumarate hydratase D: AU37_08590; fumarate hydratase, class I: AU37_08180, AU37_21055; fumarate hydratase subunit alpha: AU37_03670; fumarate hydratase subunit beta: AU37_03665; fumarate hydratase, class II: fumC (AU37_08175).
10) (S)-Malate <=> Oxaloacetate. (S)-Malate + NAD+ <=> Oxaloacetate + NADH + H+ (R00342, EC 1.1.1.37). Catalysed by malate dehydrogenase: AU37_16465.

## Pyruvate oxidation, pyruvate => acetyl-CoA (module M00307, complete in this genome)
1) Pyruvate + Thiamin diphosphate => 2-(alpha-Hydroxyethyl)thiamine diphosphate. Pyruvate + Thiamin diphosphate <=> 2-(alpha-Hydroxyethyl)thiamine diphosphate + CO2 (R00014, EC 1.2.4.1). Catalysed by pyruvate dehydrogenase E1 component: aceE (AU37_00770).
2) 2-(alpha-Hydroxyethyl)thiamine diphosphate + Enzyme N6-(lipoyl)lysine <=> [Dihydrolipoyllysine-residue acetyltransferase] S-acetyldihydrolipoyllysine + Thiamin diphosphate (R03270, EC 1.2.4.1). Catalysed by pyruvate dehydrogenase E1 component: aceE.
3) [Dihydrolipoyllysine-residue acetyltransferase] S-acetyldihydrolipoyllysine <=> Acetyl-CoA + Enzyme N6-(dihydrolipoyl)lysine. Acetyl-CoA + Enzyme N6-(dihydrolipoyl)lysine <=> CoA + [Dihydrolipoyllysine-residue acetyltransferase] S-acetyldihydrolipoyllysine (R02569, EC 2.3.1.12). Catalysed by pyruvate dehydrogenase E2 component (dihydrolipoyllysine-residue acetyltransferase): aceF (AU37_00775).
- Alternative to steps 1-3: Pyruvate => Acetyl-CoA. Pyruvate + CoA + NAD+ <=> Acetyl-CoA + CO2 + NADH + H+ (R00209, EC 1.2.1.104). Catalysed by pyruvate dehydrogenase E1 component: aceE; dihydrolipoyl dehydrogenase: AU37_00780; pyruvate dehydrogenase E2 component (dihydrolipoyllysine-residue acetyltransferase): aceF. Alternatively: 2 Reduced ferredoxin + Acetyl-CoA + CO2 + 2 H+ <=> 2 Oxidized ferredoxin + Pyruvate + CoA (R01196, EC 1.2.7.1). Catalysed by pyruvate-ferredoxin/flavodoxin oxidoreductase: AU37_07230. Alternatively: Pyruvate + CoA + Oxidized flavodoxin <=> Acetyl-CoA + CO2 + Reduced flavodoxin (R10866, EC 1.2.8.1). Catalysed by pyruvate-ferredoxin/flavodoxin oxidoreductase: AU37_07230.
4) Enzyme N6-(dihydrolipoyl)lysine <=> Enzyme N6-(lipoyl)lysine. Reaction R07618 (AU37_00780), as in step 6 of module M00009.

## Further reactions
- Oxaloacetate => Phosphoenolpyruvate. ATP + Oxaloacetate <=> ADP + Phosphoenolpyruvate + CO2 (R00341, EC 4.1.1.49). Catalysed by phosphoenolpyruvate carboxykinase (ATP): AU37_17160.

## Compounds on the reference map, across all species
Pyruvate; Acetyl-CoA; 2-Oxoglutarate; Oxaloacetate; Succinate; Thiamin diphosphate; Phosphoenolpyruvate; Succinyl-CoA; Fumarate; (S)-Malate; Citrate; Isocitrate; cis-Aconitate; 2-(alpha-Hydroxyethyl)thiamine diphosphate; Oxalosuccinate; 3-Carboxy-1-hydroxypropyl-ThPP; Enzyme N6-(lipoyl)lysine; Enzyme N6-(dihydrolipoyl)lysine; [Dihydrolipoyllysine-residue succinyltransferase] S-succinyldihydrolipoyllysine; [Dihydrolipoyllysine-residue acetyltransferase] S-acetyldihydrolipoyllysine

## Modules complete in this genome
- Citrate cycle, first carbon oxidation, oxaloacetate => 2-oxoglutarate (M00010)
- Citrate cycle, second carbon oxidation, 2-oxoglutarate => oxaloacetate (M00011)
- Gluconeogenesis, oxaloacetate => fructose-6P (M00003)
- Citrate cycle (TCA cycle, Krebs cycle) (M00009)
- Pyruvate oxidation, pyruvate => acetyl-CoA (M00307)
- Methylcitrate cycle (M00982)

## Related pathways
- Glycolysis / Gluconeogenesis; Ascorbate and aldarate metabolism; Fatty acid biosynthesis; Fatty acid degradation; Oxidative phosphorylation; Arginine biosynthesis; Alanine, aspartate and glutamate metabolism; Valine, leucine and isoleucine degradation; Tyrosine metabolism; D-Amino acid metabolism; Glyoxylate and dicarboxylate metabolism
